AGORA2 Bacteroides uniformis ERR2230143: Plant polysaccharide degradation
Organism: Bacteroides uniformis ERR2230143
16 reactions and 9 genes.

reaction | equation | compartment | EC | gene rule | PMID
ARABASE3epp: arabinotriose arabinosidase, periplasmatic | Arabinotriose + 2 H2O -> 3 L-arabinose | periplasm | - | - | -
ARABINOGALASEepp: Arabinogalactan degradation by beta-galactosidase, endo-arabinofuranosidase and beta-glucuronidase, extracellular/periplasmatic,... <Preview truncated at 128 characters> | Larch arabinogalactan + 659 H2O -> 92 L-arabinose + 552 D-Galactose + 15 D-glucuronate + 15 H+ | periplasm | - | - | -
DEXTRAN40epp: alpha-dextrin endo-1,6-alpha-glucosidase/ pullulanase, periplasmatic | Dextran 40, 1,6-alpha-D-Glucan + 40 H2O -> 40 Maltose | periplasm | - | - | -
GALMANNAN_DEGepp: Galactomannan degradation, assumed extracellular, periplasmatic | Carob galactomannan + 999 H2O -> 220 D-Galactose + 780 D-Mannose | periplasm | - | - | -
GLCMANNAN_DEGepp: Glucomannan degradation, assumed extracellular, periplasmatic | Konjac glucomannan + 428 H2O -> 286 D-Galactose + 143 D-glucose | periplasm | - | - | -
INULINASEepp: Inulin degradation, extracellular, periplasmatic | 25 H2O + Chicory inulin -> 25 D-Fructose + Kestopentaose (4 fru, 1 glc inulin-type fructo-oligosaccharide) | periplasm | - | - | -
LICHN_DEGepp: Lichenin degradation, assumed extracellular, periplasmatic | 169 H2O + Lichenin from Icelandic moss -> 170 D-glucose | periplasm | - | - | -
LMNepp: Laminarinase (extracellular), periplasmatic | 14 H2O + laminarin (n=30 repeat units, beta -1,3 glc) -> 15 Laminaribiose | periplasm | - | - | -
LMN2epp: laminaribiase (extracellular), periplasmatic | H2O + Laminaribiose -> 2 D-glucose | periplasm | - | - | -
PECTICGALtex: Pectic galactan (potato) diffusion periplasmatic | Pectic galactan (potato), gal: arab-L: rmn: galur = 78: 9: 4: 9 (www.megazyme.com). Assumed to consist of 100 sugars per macromo... <Preview truncated at 128 characters> [extracellular space] <-> Pectic galactan (potato), gal: arab-L: rmn: galur = 78: 9: 4: 9 (www.megazyme.com). Assumed to consist of 100 sugars per macromo... <Preview truncated at 128 characters> [periplasm] | several | - | - | -
PECTICGALASEepp: Pectic galactan (potato) degradation, extracellular, periplasmatic | 99 H2O + Pectic galactan (potato), gal: arab-L: rmn: galur = 78: 9: 4: 9 (www.megazyme.com). Assumed to consist of 100 sugars per macromo... <Preview truncated at 128 characters> -> 2 Acetate + 9 L-arabinose + 78 D-Galactose + 9 D-Galacturonate + 2 methanol + 4 L-Rhamnose | periplasm | - | - | -
STYSGH: a-galactosidase (stachyose) | H2O + Stachyose <-> D-Galactose + Raffinose | cytosol | 3.2.1.22 | ERR2230143.contigs.RAST.CDS.2615 or ERR2230143.contigs.RAST.CDS.1237 or ERR2230143.contigs.RAST.CDS.1575 or ERR2230143.contigs.RAST.CDS.2209 or ERR2230143.contigs.RAST.CDS.2616 | -
RAFGH: Raffinose galactohydrolase | H2O + Raffinose -> D-Galactose + Sucrose | cytosol | 3.2.1.22 | ERR2230143.contigs.RAST.CDS.2615 or ERR2230143.contigs.RAST.CDS.1237 or ERR2230143.contigs.RAST.CDS.2616 or ERR2230143.contigs.RAST.CDS.1575 or ERR2230143.contigs.RAST.CDS.2209 | -
SUCR: sucrose hydrolyzing enzyme | H2O + Sucrose -> D-Fructose + D-glucose | cytosol | 3.2.1.26 | - | -
RAFH: raffinose hydrolyzing enzyme | H2O + Raffinose -> D-Fructose + Melibiose | cytosol | 3.2.1.26 | ERR2230143.contigs.RAST.CDS.4059 or ERR2230143.contigs.RAST.CDS.2088 or ERR2230143.contigs.RAST.CDS.2086 or ERR2230143.contigs.RAST.CDS.2089 | -
GALS3: a-galactosidase (melibiose) | H2O + Melibiose -> D-Galactose + D-glucose | cytosol | 3.2.1.22 | ERR2230143.contigs.RAST.CDS.2616 or ERR2230143.contigs.RAST.CDS.2209 or ERR2230143.contigs.RAST.CDS.1575 or ERR2230143.contigs.RAST.CDS.1237 or ERR2230143.contigs.RAST.CDS.2615 | -